L-phenylalanine biosynthesis in Aphanothece sacrum FPU1

Class: Amino-acid biosynthesis. Proteins placed by automatic annotation (unreviewed entries).

Sub-pathway: phenylpyruvate from prephenate
Step 1 of 1: prephenate dehydratase (EC 4.2.1.51). Genes: pheA (AsFPU1_0324, A0A401ICB5)
  prephenate + H(+) = 3-phenylpyruvate + CO2 + H2O [RHEA:21648]
